Organism: Marinobacterium lacunae. Proteins placed by automatic annotation (unreviewed entries).

Sub-pathway: AMP from ADP
Step 1 of 1: adenylate kinase (EC 2.7.4.3). Genes: adk (ADIMK_0520, A0A081G458)
  AMP + ATP = 2 ADP [RHEA:12973]

Sub-pathway: AMP from adenine
Step 1 of 1: adenine phosphoribosyltransferase (EC 2.4.2.7). Genes: apt (ADIMK_3249, A0A081FW72)
  AMP + diphosphate = 5-phospho-alpha-D-ribose 1-diphosphate + adenine [RHEA:16609]

Pathway: AMP biosynthesis via salvage pathway (purine metabolism) in Marinobacterium lacunae.
